# RNA processing > organelle machinery > RNA modification > C-to-U RNA editing > PPR-type RNA editing factor activities > RNA editing factor (POCO)

Organism: Avicennia marina
Source: MapMan bin assignment (PLAZA 5.0)

Genes assigned to this bin (3):
- MSTRG.19799
- MSTRG.6365
- MSTRG.26162

Identifier: 16.11.3.3.4.20
Parent bin: RNA processing > organelle machinery > RNA modification > C-to-U RNA editing > PPR-type RNA editing factor activities
